Phospholipid metabolism in Sphingopyxis italica

Class: Lipid metabolism. Proteins placed by automatic annotation (unreviewed entries).

Member: acyl phosphate:glycerol-3-phosphate acyltransferase (EC 2.3.1.275). Genes: plsY (GGR90_001893, A0A7X6B9P8)
  an acyl phosphate + sn-glycerol 3-phosphate = a 1-acyl-sn-glycero-3-phosphate + phosphate [RHEA:34075]
Member: phosphate acyltransferase (EC 2.3.1.274). Genes: plsX (GGR90_003457, A0A7X6BB73)
  a fatty acyl-[ACP] + phosphate = an acyl phosphate + holo-[ACP] [RHEA:42292]
